Tetrahydrofolate interconversion in Brevundimonas naejangsanensis

Class: One-carbon metabolism. Proteins placed by automatic annotation (unreviewed entries).

Member: glycine hydroxymethyltransferase (EC 2.1.2.1); D-alanine 2-hydroxymethyltransferase (EC 2.1.2.7). Genes: glyA (DA69_03360, A0A172Y3T0), glyA (DA69_05470, A0A172Y511), glyA (D8I30_13300, A0A494RI37)
  (6R)-5,10-methylene-5,6,7,8-tetrahydrofolate + glycine + H2O = (6S)-5,6,7,8-tetrahydrofolate + L-serine [RHEA:15481]
  (6R)-5,10-methylene-5,6,7,8-tetrahydrofolate + D-alanine + H2O = 2-methylserine + (6S)-5,6,7,8-tetrahydrofolate [RHEA:10064]
Member: methylenetetrahydrofolate reductase (NADH) (EC 1.5.1.54); methylenetetrahydrofolate reductase [NAD(P)H] (EC 1.5.1.20). Genes: DA69_03500 (A0A172Y470), metF (D8I30_11345, A0A494RJT0)
  (6S)-5-methyl-5,6,7,8-tetrahydrofolate + NAD(+) = (6R)-5,10-methylene-5,6,7,8-tetrahydrofolate + NADH + H(+) [RHEA:19821]
Member: methenyltetrahydrofolate cyclohydrolase (EC 3.5.4.9); methylenetetrahydrofolate dehydrogenase (NADP(+)) (EC 1.5.1.5). Genes: folD (DA69_06290, A0A172Y586), folD (D8I30_11490, A0A494RTT5)
  (6R)-5,10-methenyltetrahydrofolate + H2O = (6R)-10-formyltetrahydrofolate + H(+) [RHEA:23700]
  (6R)-5,10-methylene-5,6,7,8-tetrahydrofolate + NADP(+) = (6R)-5,10-methenyltetrahydrofolate + NADPH [RHEA:22812]
